Glycine cleavage in Nodosilinea sp. E11

Genome GCF_032813545.1 (Cyanobacteriota); 5 of 5 orthologous groups present.

- GcvP1, Glycine cleavage system protein P (pyridoxal-binding), N-terminal domain (COG0403; EC 1.4.4.2): RRF56_RS19155 (WP_317034761.1, 988 aa)
- GcvP2, Glycine cleavage system protein P (pyridoxal-binding), C-terminal domain (COG1003; EC 1.4.4.2): RRF56_RS19155 (WP_317034761.1, 988 aa)
- GcvT, Glycine cleavage system protein T (aminomethyltransferase) (COG0404; EC 2.1.2.10): RRF56_RS05130 (WP_317036556.1, 365 aa)
- GcvH, Glycine cleavage system protein H (lipoate-binding) (COG0509): RRF56_RS05135 (WP_317036557.1, 130 aa)
- Lpd, Dihydrolipoyl dehydrogenase (COG1249; EC 1.8.1.4): RRF56_RS04945 (WP_317036519.1, 518 aa), RRF56_RS05055 (WP_317036541.1, 446 aa), RRF56_RS08830 (WP_317037269.1, 478 aa), RRF56_RS25695 (WP_317035999.1, 466 aa)
